Sucrose metabolism in Centipeda flueggei ATCC 43531

Class: Glycan biosynthesis. Proteins placed by automatic annotation (unreviewed entries).

Other members. Genes: sacA (HMPREF0908_1825, C4V5N1)
